Siroheme biosynthesis in Shinella fusca

Class: Porphyrin-containing compound metabolism. Proteins placed by automatic annotation (unreviewed entries).

Sub-pathway: sirohydrochlorin from precorrin-2
Step 1 of 1: precorrin-2 dehydrogenase (EC 1.3.1.76). Genes: HNQ66_001146 (A0A7W8DTJ5)
  precorrin-2 + NAD(+) = sirohydrochlorin + NADH + 2 H(+) [RHEA:15613]

Not placed at a step:
Other members. Genes: HNQ66_000125 (A0A7W7YR81)
